Phospholipid metabolism in Methylobacterium gossipiicola

Class: Lipid metabolism. Proteins placed by automatic annotation (unreviewed entries).

Member: acyl phosphate:glycerol-3-phosphate acyltransferase (EC 2.3.1.275). Genes: plsY (SAMN05192565_11976, A0A1I2W3N0)
  an acyl phosphate + sn-glycerol 3-phosphate = a 1-acyl-sn-glycero-3-phosphate + phosphate [RHEA:34075]
Member: phosphate acyltransferase (EC 2.3.1.274). Genes: plsX (SAMN05192565_11629, A0A1I2VQ94)
  a fatty acyl-[ACP] + phosphate = an acyl phosphate + holo-[ACP] [RHEA:42292]
